Organism: Vitis vinifera
Source: GrapeCyc enzyme list, placed on PMN pathways by enzyme name (computationally predicted pathway/genome database)

Reactions in order:
1. (R)-4'-phosphopantothenate + L-cysteine + CTP => (R)-4'-phosphopantothenoyl-L-cysteine + diphosphate + CMP + H+ (EC 6.3.2.5)
   enzyme: phosphopantothenoylcysteine synthetase, encoded by Vitvi18g00344
2. H+ + (R)-4'-phosphopantothenoyl-L-cysteine => 4'-phosphopantetheine + CO2 (EC 4.1.1.36)
   enzyme: 4'-phosphopantothenoylcysteine decarboxylase, encoded by Vitvi17g01011
3. H+ + 4'-phosphopantetheine + ATP => 3'-dephospho-CoA + diphosphate (EC 2.7.7.3)
   enzyme: pantetheine-phosphate adenylyltransferase, encoded by Vitvi18g02132, Vitvi04g01320, Vitvi01g00333
4. 3'-dephospho-CoA + ATP => coenzyme A + ADP + H+ (EC 2.7.1.24)
   enzyme: dephospho-CoA kinase, encoded by Vitvi07g04069, Vitvi07g00289

Genes (7): Vitvi18g00344, Vitvi17g01011, Vitvi18g02132, Vitvi04g01320, Vitvi01g00333, Vitvi07g04069, Vitvi07g00289

Pathway name: coenzyme A biosynthesis I (prokaryotic)

Identifier: COA-PWY
Synonyms: CoA biosynthesis
Pathway class: Coenzyme A Biosynthesis
Linked pathways: (R)-4'-phosphopantothenate -> phosphopantothenate biosynthesis I; 3'-dephospho-CoA -> citrate lyase activation
Evidence in the reference record: experimental

Summary (from the reference record of this pathway):
General background: Coenzyme A (CoA) is a cofactor of ubiquitous occurrence in plants, bacteria and animals needed in a large number of enzymatic reactions central to intermediary metabolism, including the oxidation of fatty acids, carbohydrates, and amino acids. Coenzyme A is the common acyl carrier in prokaryotic and eukaryotic cells required for a multitude of reactions for both biosynthetic and degradative pathways amongst others forming derivatives that are key intermediates in energy metabolism [PMID 16415216]. The biosynthesis of CoA is of equal importance with regard to its recognition as a target for antibacterial drug discovery and to the association of human neurodegenerative disorder with mutations in pantothenate kinase [PMID 15893380]. About the pathway: The biosynthesis of CoA is carried out from pantothenate in five enzymatic steps. All of the enzymes involved have been recently identified in Arabidopsis thaliana and the metabolic sequence confirmed in vitro by combining the recombinant enzymes [PMID 12860978]. Pantothenate kinase, the enzyme catalyzing the first step, phosphorylates 4'-phosphopantothenate to 4'-phosphopantothenate followed by the addition of cysteine resulting in the formation of (R)-4'-phospho-N-pantothenoylcysteine (PPC). PPC is decarboxylated in the next reaction to 4'-phosphopantetheine and then in two successive reactions converted to CoA by the enzymatic action of 4'-phosphopantetheine adenylyltransferase and dephospho-CoA kinase [PMID 12860978] [PMID 12614618]. The reactions in the biosynthetic route towards CoA parallel the reaction sequence obtained in bacteria but differ regarding the functionality of the involved enzymes. In plants every step is catalyzed by single monofunctional enzymes, whereas in bacteria and mammals bifunctional enzymes are employed [PMID 16415216].
